D-glucarate degradation in Pseudacidovorax intermedius

Class: Carbohydrate acid metabolism. Proteins placed by automatic annotation (unreviewed entries).

Sub-pathway: 2,5-dioxopentanoate from D-glucarate
Step 1 of 2: glucarate dehydratase (EC 4.2.1.40). Genes: DFR41_103352 (A0A370FHH0)
  D-glucarate = 5-dehydro-4-deoxy-D-glucarate + H2O [RHEA:14573]
Step 2 of 2: 5-dehydro-4-deoxyglucarate dehydratase (EC 4.2.1.41). Genes: NS331_00725 (A0A147HCE7), DFR41_102292 (A0A370FJB7)
  5-dehydro-4-deoxy-D-glucarate + H(+) = 2,5-dioxopentanoate + CO2 + H2O [RHEA:24608]
